Organism: Triticum turgidum
Source: MapMan bin assignment (PLAZA 5.0)

Genes assigned to this bin (2):
- TRITD4Av1G040710
- TRITD4Bv1G130430

MapMan bin: Protein biosynthesis > organelle machinery > plastidial ribosome > large ribosomal subunit proteome > component psRPL4
Identifier: 17.7.2.1.4
Parent bin: Protein biosynthesis > organelle machinery > plastidial ribosome > large ribosomal subunit proteome
